Organism: Fulvivirga lutea S481, genome GCF_017068455.1 (Bacteroidota); 1 of 7 orthologous groups of one pathway present.

- DotG, Type IVB secretion/DNA transfer system protein DotG/IcmE, contains pentapeptide repeats (COG1357): JR347_RS15495 (WP_205721495.1, 280 aa)
Not found in this genome: DotC (COG6034), DotD (COG6035), DotE (COG6036), DotF (COG6037), DotH (COG6038), DotN (COG6039)

Pathway or system: Type IVB secretion/DNA transfer system.
